Organism: Tripterygium wilfordii
Source: MapMan bin assignment (PLAZA 5.0)

Sensor protein (2):
TWI60G0098, TWI32G0070

Sensor protein (1):
TWI53G1065

Transcriptional coactivator (1):
TWI73G1267

MapMan bin: External stimuli response > temperature > sensing and signalling
Identifier: 26.4.1
Parent bin: External stimuli response > temperature
Child terms with annotated genes: External stimuli response > temperature > sensing and signalling > temperature sensor protein (CNGC2) (2); External stimuli response > temperature > sensing and signalling > temperature sensor protein (PHY-B) (1); External stimuli response > temperature > sensing and signalling > transcriptional coactivator (HEMERA) (1)
